Adenosylcobalamin biosynthesis in Natrinema zhouii

Class: Cofactor biosynthesis. Proteins placed by automatic annotation (unreviewed entries).

Sub-pathway: cob(II)yrinate a,c-diamide from sirohydrochlorin (anaerobic route)
Step 10 of 10: cobyrinate a,c-diamide synthase (glutamine-hydrolyzing) (EC 6.3.5.11). Genes: cbiA (HYG81_15690, A0A7D6CPK4)
  cob(II)yrinate + 2 L-glutamine + 2 ATP + 2 H2O = cob(II)yrinate a,c diamide + 2 L-glutamate + 2 ADP + 2 phosphate + 2 H(+) [RHEA:26289]

Sub-pathway: adenosylcobalamin from cob(II)yrinate a,c-diamide
Step 7 of 7: adenosylcobinamide-GDP ribazoletransferase (EC 2.7.8.26). Genes: cobS (HYG81_05265, A0A7D6GLB5)
  alpha-ribazole 5'-phosphate + adenosylcob(III)inamide-GDP = adenosylcob(III)alamin 5'-phosphate + GMP + H(+) [RHEA:23560]
  alpha-ribazole + adenosylcob(III)inamide-GDP = adenosylcob(III)alamin + GMP + H(+) [RHEA:16049]

Not placed at a step:
Member: threonine-phosphate decarboxylase (EC 4.1.1.81). Genes: HYG81_05250 (A0A7D6CPR4)
  O-phospho-L-threonine + H(+) = (R)-1-aminopropan-2-yl phosphate + CO2 [RHEA:11492]
Other members. Genes: HYG81_15705 (A0A7D6CN23), HYG81_15710 (A0A7D6CQE2), cobJ (HYG81_15655, A0A7D6GQV8), cobD (HYG81_05270, A0A7D6GQY8), cobQ (HYG81_03860, A0A7D6GSC5), HYG81_15660 (A0A7D6GU07)
